Protein sumoylation in Sphaceloma murrayae

Class: Protein modification. Proteins placed by automatic annotation (unreviewed entries).

Other members. Genes: CAC42_2241 (A0A2K1QJD8), CAC42_5162 (A0A2K1QUR8), CAC42_5417 (A0A2K1QUY4)
